tricin biosynthesis

Organism: Oryza barthii
Source: ObarthiiCyc enzyme list, placed on PMN pathways by enzyme name (computationally predicted pathway/genome database)

Steps:
1. (2S)-naringenin + dioxygen + NADPH => apigenin + NADP+ + 2 H2O (EC 1.14.13; RXN-7650)
   enzyme: apigenin synthase, encoded by OBART01G08010
2. apigenin + a reduced [NADPH-hemoprotein reductase] + dioxygen => luteolin + an oxidized [NADPH-hemoprotein reductase] + H2O (EC 1.14.14.82; RXN66-587)
   no enzyme is linked to this step in the database
3. S-adenosyl-L-methionine + luteolin => H+ + S-adenosyl-L-homocysteine + chrysoeriol (EC 2.1.1.42; RXN-12616)
   no enzyme is linked to this step in the database
4. chrysoeriol + a reduced [NADPH-hemoprotein reductase] + dioxygen => 3'-O-methyltricetin + an oxidized [NADPH-hemoprotein reductase] + H2O (EC 1.14.14.M29; RXN-19652)
   no enzyme is linked to this step in the database
5. S-adenosyl-L-methionine + 3'-O-methyltricetin => H+ + S-adenosyl-L-homocysteine + 3',5'-O-dimethyltricetin (EC 2.1.1.169; RXN-11583)
   no enzyme is linked to this step in the database

Genes (1): OBART01G08010

Identifier: PWY-7995
Pathway class: Flavonol Biosynthesis
Linked pathways: (2S)-naringenin -> flavonoid biosynthesis
Expected taxonomic range: Magnoliopsida
Expected taxonomic range: Magnoliopsida
References: PMID 26082402, 20730995, 25667313, 17350657, 17089164, 22705359, 20006366, 17943312

Summary (from the reference record of this pathway):
Tricin is a flavonoid typically distributed in sedges, palms, and grasses, including cereal crops such as rice (Oryza sativa), wheat (Triticum aestivum), barley (Hordeum vulgare), maize (Zea mays), and sorghum (Sorghum bicolor). It is found mostly as O-linked conjugates that serve as allelochemicals [PMID 20730995] and insect deterrents. Tricin is also found as a flavonoid monomer in monocot lignin, representing the first non-monolignol monomer involved in lignification [PMID 25667313]. Tricin is considered a major candidate to be developed as a nutraceutical because of its antioxidant [PMID 17350657], anticancer [PMID 17089164], anti-inflammatory [PMID 22705359], and cardiovascular-protective properties [PMID 20006366]. Tricin is produced in rice from the flavanone (2S)-naringenin, which is converted into the flavone apigenin. Two enzymatically distinct flavone synthases occur in plants - the soluble Fe2+/2-oxoglutarate-dependent dioxygenase EC 1.14.20.5, flavone synthase I, and the cytochrome P-450 EC 1.14.19.76, flavone synthase II. It has been shown that only the latter contributes to tricin formation, forming [PMID 26082402]. apigenin is hydroxylated at the C-3' position, followed by methylation of the hydroxyl group to form chrysoeriol. The main enzyme responsible for the hydroxylation is the cytochrmome P-450 CYP75B4, as a mutation in this gene results in complete absence of tricin derivatives [PMID 26082402]. The methylation can be catalyzed by a number of O-methyltransferases, such as ROMT-9 [PMID 26082402] and ROMT-15 [PMID 17943312]. CYP75B4 then catalyzes an additional hydroxylation, this time at position 5', forming selgin, which is methylated to tricin [PMID 26082402]. Note that tricin can also be formed from tricetin by the action of EC 2.1.1.175, tricin synthase, as described in tricetin methylation.
